Multi-process regulation > phosphatidylinositol and inositol phosphate system > degradation > 5-phosphatase activities > type-IV inositol-polyphosphate 5-phosphatase
Solanum lycopersicum, MapMan bin assignment (PLAZA 5.0)

Identifier: 27.5.2.4.3
Parent bin: Multi-process regulation > phosphatidylinositol and inositol phosphate system > degradation > 5-phosphatase activities

Genes assigned to this bin (1):
- LOC101247013 (type IV inositol polyphosphate 5-phosphatase 11)
